Protein ubiquitination in Trichinella spiralis

Class: Protein modification. Proteins placed by automatic annotation (unreviewed entries).

Member: peptidyl-tRNA hydrolase (EC 3.1.1.29). Genes: VPRBP (T01_9951, A0A0V1B6G8), VPRBP (T01_5001, A0A0V1B6I9)
  an N-acyl-L-alpha-aminoacyl-tRNA + H2O = an N-acyl-L-amino acid + a tRNA + H(+) [RHEA:54448]
Other members. Genes: A0MTB9, DDB1 (T01_13064, A0A0V1AS35), KLHL3 (T01_15466, A0A0V1AV44), rpm-1 (T01_790, A0A0V1AVF6), ltn1 (T01_11964, A0A0V1B048), Anapc5 (T01_1728, A0A0V1B1P1), Dcaf13 (T01_12881, A0A0V1B766), TRIP12 (T01_1716, A0A0V1B8I9), siah1 (T01_15990, A0A0V1BA18), Wwp2 (T01_3782, A0A0V1BB15), Skp1 (T01_3993, A0A0V1BBD9), Cbl (T01_16185, A0A0V1BDC6), rnf146 (T01_872, A0A0V1BFR8), Nedd4 (T01_13552, A0A0V1BH93), HUWE1 (T01_16192, A0A0V1BI97), Ube4b (T01_12007, A0A0V1BLA5), Crbn (T01_8899, A0A0V1BP19), Prpf19 (T01_10569, A0A0V1BTE9), Rnf40 (T01_5747, A0A0V1BXK0), Ubr3 (T01_7611, A0A0V1BZE7), Rnf185 (T01_6776, A0A0V1BZQ1), UBA1 (T01_11711, A0A0V1C2E1), UBR1 (T01_4930, A0A0V1C2H6)
